Pathway: alpha-Linolenic acid metabolism - Streptomyces cinereoruber
KEGG pathway scin00592
Organism: Streptomyces cinereoruber (Prokaryotes > Bacteria > Actinomycetota > Streptomyces)
Projected from a reference pathway through KEGG orthologs, so not all of it need apply to this organism.
Class: Metabolism > Lipid metabolism

[Reactions]
  OPC8-CoA => trans-2-Enoyl-OPC8-CoA. OPC8-CoA + FAD <=> trans-2-Enoyl-OPC8-CoA + FADH2 (R07888, EC 1.3.3.6). Catalysed by acyl-CoA oxidase: CP977_29845.
  3-Oxo-OPC8-CoA => OPC6-CoA. OPC6-CoA + Acetyl-CoA <=> CoA + 3-Oxo-OPC8-CoA (R07891, EC 2.3.1.16). Catalysed by acetyl-CoA acyltransferase: CP977_26595.
  OPC6-CoA => trans-2-Enoyl-OPC6-CoA. OPC6-CoA + FAD <=> trans-2-Enoyl-OPC6-CoA + FADH2 (R07892, EC 1.3.3.6). Catalysed by acyl-CoA oxidase: CP977_29845.
  3-Oxo-OPC6-CoA => OPC4-CoA. OPC4-CoA + Acetyl-CoA <=> CoA + 3-Oxo-OPC6-CoA (R07895, EC 2.3.1.16). Catalysed by acetyl-CoA acyltransferase: CP977_26595.
  OPC4-CoA => trans-2-Enoyl-OPC4-CoA. OPC4-CoA + FAD <=> trans-2-Enoyl-OPC4-CoA + FADH2 (R07896, EC 1.3.3.6). Catalysed by acyl-CoA oxidase: CP977_29845.
  3-Oxo-OPC4-CoA => (+)-7-Isojasmonic acid CoA. (+)-7-Isojasmonic acid CoA + Acetyl-CoA <=> CoA + 3-Oxo-OPC4-CoA (R07899, EC 2.3.1.16). Catalysed by acetyl-CoA acyltransferase: CP977_26595.
